Nicotinate and nicotinamide metabolism - Gracilibacillus salinarum
KEGG pathway gsm00760
Organism: Gracilibacillus salinarum (Prokaryotes > Bacteria > Bacilli > Gracilibacillus)
Genes are placed on KEGG's reference pathway by orthology. The organism may not use every step.
Class: Metabolism > Metabolism of cofactors and vitamins

## NAD biosynthesis, aspartate => quinolinate => NAD (module M00115, complete in this genome)
(1) L-Aspartate => Iminoaspartate. L-Aspartate + Oxygen <=> Iminoaspartate + Hydrogen peroxide (R00481, EC 1.4.3.16). Catalysed by L-aspartate oxidase: nadB (MUN87_04370).
(2) Iminoaspartate => Quinolinate. Quinolinate + 2 H2O + Orthophosphate <=> Iminoaspartate + Glycerone phosphate (R04292, EC 2.5.1.72). Catalysed by quinolinate synthase: nadA (MUN87_04360).
(3) Quinolinate => Nicotinate D-ribonucleotide. Nicotinate D-ribonucleotide + Diphosphate + CO2 <=> Quinolinate + 5-Phospho-alpha-D-ribose 1-diphosphate (R03348, EC 2.4.2.19). Catalysed by nicotinate-nucleotide pyrophosphorylase (carboxylating): nadC (MUN87_04365).
(4) Nicotinate D-ribonucleotide <=> Deamino-NAD+. ATP + Nicotinate D-ribonucleotide <=> Diphosphate + Deamino-NAD+ (R03005, EC 2.7.7.18). Catalysed by nicotinate-nucleotide adenylyltransferase: MUN87_04070.
(5) Deamino-NAD+ => NAD+. ATP + Deamino-NAD+ + Ammonia <=> AMP + Diphosphate + NAD+ (R00189, EC 6.3.1.5). Catalysed by NAD+ synthase: nadE (MUN87_15580).

## Further reactions
Succinate semialdehyde => Succinate. Succinate semialdehyde + NAD+ + H2O <=> Succinate + NADH + H+ (R00713, EC 1.2.1.16). Catalysed by succinate-semialdehyde dehydrogenase / glutarate-semialdehyde dehydrogenase: MUN87_19845.
Succinate semialdehyde => Succinate. Succinate semialdehyde + NADP+ + H2O <=> Succinate + NADPH + H+ (R00714, EC 1.2.1.16, 1.2.1.79). Catalysed by succinate-semialdehyde dehydrogenase / glutarate-semialdehyde dehydrogenase: MUN87_19845.
Nicotinate D-ribonucleotide <=> Nicotinate. Nicotinate D-ribonucleotide + Diphosphate + ADP + Orthophosphate <=> Nicotinate + 5-Phospho-alpha-D-ribose 1-diphosphate + ATP + H2O + H+ (R01724, EC 6.3.4.21). Catalysed by nicotinate phosphoribosyltransferase: MUN87_15575.
Nicotinate D-ribonucleotide => Nicotinate D-ribonucleoside. Nicotinate D-ribonucleotide + H2O <=> Nicotinate D-ribonucleoside + Orthophosphate (R03346, EC 3.1.3.5). Catalysed by 5'-nucleotidase / UDP-sugar diphosphatase: MUN87_19415.
Nicotinate D-ribonucleoside <=> Nicotinate. Nicotinate D-ribonucleoside + Orthophosphate <=> Nicotinate + alpha-D-Ribose 1-phosphate + H+ (R02295, EC 2.4.2.1). Catalysed by purine-nucleoside phosphorylase: MUN87_00390; purine-nucleoside phosphorylase: deoD (MUN87_00030).
Nicotinamide D-ribonucleotide <=> NAD+. ATP + Nicotinamide D-ribonucleotide <=> Diphosphate + NAD+ (R00137, EC 2.7.7.18). Catalysed by nicotinate-nucleotide adenylyltransferase: MUN87_04070.
NAD+ => NADP+. ATP + NAD+ <=> ADP + NADP+ (R00104, EC 2.7.1.23). Catalysed by NAD+ kinase: MUN87_05230, MUN87_06345.
Nicotinamide D-ribonucleotide => Nicotinamide-beta-riboside. Nicotinamide D-ribonucleotide + H2O <=> Nicotinamide-beta-riboside + Orthophosphate (R02323, EC 3.1.3.5). Catalysed by 5'-nucleotidase / UDP-sugar diphosphatase: MUN87_19415.
Nicotinamide-beta-riboside <=> Nicotinamide. Nicotinamide-beta-riboside + Orthophosphate <=> Nicotinamide + alpha-D-Ribose 1-phosphate (R02294, EC 2.4.2.1). Catalysed by purine-nucleoside phosphorylase: MUN87_00390; purine-nucleoside phosphorylase: deoD.

## Modules complete in this genome
NAD biosynthesis, aspartate => quinolinate => NAD (M00115)
